Amino acid metabolism > biosynthesis > aspartate family > aspartate-derived amino acids > methionine > S-methylmethionine cycle > methionine S-methyltransferase
Dioscorea dumetorum, MapMan bin assignment (PLAZA 5.0)

Identifier: 4.1.2.2.6.3.2
Parent bin: Amino acid metabolism > biosynthesis > aspartate family > aspartate-derived amino acids > methionine > S-methylmethionine cycle

Genes assigned to this bin (4):
- DDU145G0011
- DDU145G0050
- DDU556G0097
- DDU556G0782
